Lipopolysaccharide biosynthesis in Marinigracilibium pacificum

Class: Bacterial outer membrane biogenesis. Proteins placed by automatic annotation (unreviewed entries).

Member: 3-deoxy-8-phosphooctulonate synthase (EC 2.5.1.55). Genes: kdsA (HH304_06565, A0A848IXP2)
  D-arabinose 5-phosphate + phosphoenolpyruvate + H2O = 3-deoxy-alpha-D-manno-2-octulosonate-8-phosphate + phosphate [RHEA:14053]
